KBase model GCF_000022365.1: Histidine metabolism
Organism: Thermococcus gammatolerans EJ3
10 reactions and 9 genes.
The model file names no subsystems; reactions are grouped by the subsystem or pathway that their identifiers have in BiGG, VMH, KEGG or MetaCyc, so a group may be only a fragment of its pathway.

1. 5-Amino-2-oxopentanoate:2-oxoglutarate aminotransferase (rxn02320_c0), EC 2.6.1.9
   2-Oxoglutarate + L-histidinol-phosphate <=> L-Glutamate + imidazole acetol-phosphate  (cytosol)
   Genes: hisC [TGAM_RS08170]

2. 1-(5-phospho-D-ribosyl)-ATP:diphosphate phospho-alpha-D-ribosyl-transferase (rxn00789_c0), EC 2.4.2.17
   ATP + PRPP => PPi + H+ + Phosphoribosyl-ATP  (cytosol)
   Genes: hisG [TGAM_RS08135] or TGAM_RS08130

3. Phosphoribosyl-ATP pyrophosphohydrolase (rxn02834_c0), EC 3.6.1.31
   H2O + Phosphoribosyl-ATP => PPi + 2 H+ + Phosphoribosyl-AMP  (cytosol)
   Genes: hisIE [TGAM_RS08165]

4. 1-(5-phospho-D-ribosyl)-AMP 1,6-hydrolase (rxn02835_c0), EC 3.5.4.19
   H2O + Phosphoribosyl-AMP <=> phosphoribosylformiminoaicar-phosphate  (cytosol)
   Genes: hisIE [TGAM_RS08165]

5. N-(5'-Phospho-D-ribosylformimino)-5-amino-1- (5''-phospho-D-ribosyl)-4-imidazolecarboxamide ketol-isomerase (rxn03175_c0), EC 5.3.1.16
   H+ + phosphoribosylformiminoaicar-phosphate <=> phosphoribulosylformimino-AICAR-phosphate  (cytosol)
   Genes: hisA [TGAM_RS08155]

6. Imidazole-glycerol-3-phosphate synthase (rxn03135_c0), EC 2.4.2.-, 4.1.3.-, 4.3.2.10
   L-Glutamine + phosphoribulosylformimino-AICAR-phosphate => L-Glutamate + 2 H+ + D-erythro-imidazol-glycerol-phosphate + AICAR  (cytosol)
   Genes: hisH [TGAM_RS08150] and hisF [TGAM_RS08160]

7. D-erythro-1-(Imidazol-4-yl)glycerol 3-phosphate hydro-lyase (rxn02473_c0), EC 4.2.1.19
   D-erythro-imidazol-glycerol-phosphate => H2O + imidazole acetol-phosphate  (cytosol)
   Genes: hisB [TGAM_RS08145]

8. L-Histidinol-phosphate phosphohydrolase (rxn02160_c0), EC 3.1.3.15
   H2O + L-histidinol-phosphate => Phosphate + L-Histidinol  (cytosol)

9. L-Histidinol:NAD+ oxidoreductase (rxn02159_c0), EC 1.1.1.23
   NAD + L-Histidinol <=> NADH + H+ + L-Histidinal  (cytosol)
   Genes: hisD [TGAM_RS08140]

10. L-Histidinal:NAD+ oxidoreductase (rxn00863_c0), EC 1.1.1.23
   H2O + NAD + L-Histidinal => NADH + 2 H+ + L-Histidine  (cytosol)
   Genes: hisD [TGAM_RS08140]